One subsystem of AGORA2 Parasporobacterium paucivorans DSM 15970, a genome-scale metabolic model of Parasporobacterium paucivorans DSM 15970, version 2.01: 9 reactions and 8 genes.
Reactions are grouped by the subsystem they have in other AGORA2 strains.

- 2 Acetyl-CoA <-> Acetoacetyl-CoA + Coenzyme A in the cytoplasm. Acetyl Coenzyme A C-Acetyltransferase (EC 2.3.1.9), encoded by BUA79_RS02080 or BUA79_RS02080. Rhea 21039; KEGG R00238; MetaNetX MNXR95194.
- chorismate + L-glutamine -> anthranilate + L-glutamate + proton + Pyruvate in the cytoplasm. anthranilate synthase (EC 4.1.3.27), encoded by BUA79_RS08725 and BUA79_RS08720. MetaNetX MNXR32743.
- anthranilate + 5-Phospho-alpha-D-ribose 1-diphosphate -> Diphosphate + N-(5-Phospho-D-ribosyl)anthranilate in the cytoplasm. anthranilate phosphoribosyltransferase (EC 2.4.2.18), encoded by BUA79_RS08730. MetaNetX MNXR68365.
- N-(5-Phospho-D-ribosyl)anthranilate <-> 1-(2-Carboxyphenylamino)-1-deoxy-D-ribulose 5-phosphate in the cytoplasm. phosphoribosylanthranilate isomerase (EC 5.3.1.24), encoded by BUA79_RS08740. MetaNetX MNXR4422.
- 1-(2-Carboxyphenylamino)-1-deoxy-D-ribulose 5-phosphate + proton -> C-(3-Indolyl)-glycerol 3-phosphate + Carbon dioxide + Water in the cytoplasm. indole-3-glycerol-phosphate synthase (EC 4.1.1.48), encoded by BUA79_RS08735. MetaNetX MNXR3091.
- C-(3-Indolyl)-glycerol 3-phosphate + L-serine -> Glyceraldehyde 3-phosphate + Water + L-tryptophan in the cytoplasm. tryptophan synthase (indoleglycerol phosphate) (EC 4.2.1.20), encoded by BUA79_RS08750 and BUA79_RS08755. MetaNetX MNXR7565.
- C-(3-Indolyl)-glycerol 3-phosphate <-> Glyceraldehyde 3-phosphate + Indole in the cytoplasm. (1S,2R)-1-C-(indol-3-yl)glycerol 3-phosphate (EC 4.2.1.20), encoded by BUA79_RS08755 and BUA79_RS08750. MetaNetX MNXR9546.
- Indole + L-serine -> Water + L-tryptophan in the cytoplasm. tryptophan synthase (indole) (EC 4.2.1.122, 4.2.1.20), encoded by BUA79_RS08750 and BUA79_RS08755.
- chorismate + Ammonium -> anthranilate + Water + proton + Pyruvate in the cytoplasm. anthranilate synthase 2 (EC 4.1.3.27), encoded by BUA79_RS08725 and BUA79_RS08720. MetaNetX MNXR81688.

Subsystem: Tryptophan metabolism